# Lysine biosynthesis - Rahnella aquatilis CIP 78.65 = ATCC 33071
KEGG pathway raq00300
Organism: Rahnella aquatilis CIP 78.65 = ATCC 33071 (Prokaryotes > Bacteria > Enterobacteria > Rahnella)
The steps and any description are KEGG's general ones. This genome's genes are matched to them by orthology.
Class: Metabolism > Amino acid metabolism

## Lysine biosynthesis, succinyl-DAP pathway, aspartate => lysine (module M00016, complete in this genome)
Step 1: L-Aspartate => 4-Phospho-L-aspartate. ATP + L-Aspartate <=> ADP + 4-Phospho-L-aspartate (R00480, EC 2.7.2.4). Catalysed by aspartate kinase: Rahaq2_4204; bifunctional aspartokinase / homoserine dehydrogenase 1: Rahaq2_3895; bifunctional aspartokinase / homoserine dehydrogenase 2: Rahaq2_4422.
Step 2: 4-Phospho-L-aspartate => L-Aspartate 4-semialdehyde. L-Aspartate 4-semialdehyde + Orthophosphate + NADP+ <=> 4-Phospho-L-aspartate + NADPH + H+ (R02291, EC 1.2.1.11). Catalysed by aspartate-semialdehyde dehydrogenase: Rahaq2_0225.
Step 3: L-Aspartate 4-semialdehyde => (2S,4S)-4-Hydroxy-2,3,4,5-tetrahydrodipicolinate. L-Aspartate 4-semialdehyde + Pyruvate <=> (2S,4S)-4-Hydroxy-2,3,4,5-tetrahydrodipicolinate + H2O (R10147, EC 4.3.3.7). Catalysed by 4-hydroxy-tetrahydrodipicolinate synthase: Rahaq2_2795, Rahaq2_3302, Rahaq2_4680, Rahaq2_4951.
Step 4: (2S,4S)-4-Hydroxy-2,3,4,5-tetrahydrodipicolinate => 2,3,4,5-Tetrahydrodipicolinate. 2,3,4,5-Tetrahydrodipicolinate + NAD+ + H2O <=> (2S,4S)-4-Hydroxy-2,3,4,5-tetrahydrodipicolinate + NADH + H+ (R04198, EC 1.17.1.8). Catalysed by 4-hydroxy-tetrahydrodipicolinate reductase: Rahaq2_3874. Alternatively: 2,3,4,5-Tetrahydrodipicolinate + NADP+ + H2O <=> (2S,4S)-4-Hydroxy-2,3,4,5-tetrahydrodipicolinate + NADPH + H+ (R04199, EC 1.17.1.8). Catalysed by 4-hydroxy-tetrahydrodipicolinate reductase: Rahaq2_3874.
Step 5: 2,3,4,5-Tetrahydrodipicolinate => N-Succinyl-2-L-amino-6-oxoheptanedioate. Succinyl-CoA + 2,3,4,5-Tetrahydrodipicolinate + H2O <=> CoA + N-Succinyl-2-L-amino-6-oxoheptanedioate (R04365, EC 2.3.1.117). Catalysed by 2,3,4,5-tetrahydropyridine-2,6-dicarboxylate N-succinyltransferase: Rahaq2_0922.
Step 6: N-Succinyl-2-L-amino-6-oxoheptanedioate <=> N-Succinyl-LL-2,6-diaminoheptanedioate. N-Succinyl-LL-2,6-diaminoheptanedioate + 2-Oxoglutarate <=> N-Succinyl-2-L-amino-6-oxoheptanedioate + L-Glutamate (R04475, EC 2.6.1.17). Catalysed by acetylornithine/N-succinyldiaminopimelate aminotransferase: Rahaq2_0303.
Step 7: N-Succinyl-LL-2,6-diaminoheptanedioate => LL-2,6-Diaminoheptanedioate. N-Succinyl-LL-2,6-diaminoheptanedioate + H2O <=> Succinate + LL-2,6-Diaminoheptanedioate (R02734, EC 3.5.1.18). Catalysed by succinyl-diaminopimelate desuccinylase: Rahaq2_2486, Rahaq2_3291.
Step 8: LL-2,6-Diaminoheptanedioate <=> meso-2,6-Diaminoheptanedioate (R02735, EC 5.1.1.7). Catalysed by diaminopimelate epimerase: Rahaq2_2015, Rahaq2_4352.
Step 9: meso-2,6-Diaminoheptanedioate => L-Lysine. meso-2,6-Diaminoheptanedioate <=> L-Lysine + CO2 (R00451, EC 4.1.1.20). Catalysed by diaminopimelate decarboxylase: Rahaq2_0867.

## Further reactions
  meso-2,6-Diaminoheptanedioate => UDP-N-acetylmuramoyl-L-alanyl-gamma-D-glutamyl-meso-2,6-diaminopimelate. ATP + UDP-N-acetylmuramoyl-L-alanyl-D-glutamate + meso-2,6-Diaminoheptanedioate <=> ADP + Orthophosphate + UDP-N-acetylmuramoyl-L-alanyl-gamma-D-glutamyl-meso-2,6-diaminopimelate (R02788, EC 6.3.2.13). Catalysed by UDP-N-acetylmuramoyl-L-alanyl-D-glutamate--2,6-diaminopimelate ligase: Rahaq2_3831.
  UDP-N-acetylmuramoyl-L-alanyl-gamma-D-glutamyl-meso-2,6-diaminopimelate => UDP-N-acetylmuramoyl-L-alanyl-D-glutamyl-6-carboxy-L-lysyl-D-alanyl-D-alanine. ATP + UDP-N-acetylmuramoyl-L-alanyl-gamma-D-glutamyl-meso-2,6-diaminopimelate + D-Alanyl-D-alanine <=> ADP + Orthophosphate + UDP-N-acetylmuramoyl-L-alanyl-D-glutamyl-6-carboxy-L-lysyl-D-alanyl-D-alanine (R04617, EC 6.3.2.10). Catalysed by UDP-N-acetylmuramoyl-tripeptide--D-alanyl-D-alanine ligase: Rahaq2_3830.
  L-Homoserine <=> L-Aspartate 4-semialdehyde. L-Homoserine + NAD+ <=> L-Aspartate 4-semialdehyde + NADH + H+ (R01773, EC 1.1.1.3). Catalysed by bifunctional aspartokinase / homoserine dehydrogenase 1: Rahaq2_3895; bifunctional aspartokinase / homoserine dehydrogenase 2: Rahaq2_4422.
  L-Homoserine <=> L-Aspartate 4-semialdehyde. L-Homoserine + NADP+ <=> L-Aspartate 4-semialdehyde + NADPH + H+ (R01775, EC 1.1.1.3). Catalysed by bifunctional aspartokinase / homoserine dehydrogenase 1: Rahaq2_3895; bifunctional aspartokinase / homoserine dehydrogenase 2: Rahaq2_4422.

## Modules complete in this genome
  Lysine biosynthesis, succinyl-DAP pathway, aspartate => lysine (M00016)
